N-acetylmuramate degradation in Terriglobus roseus

Class: Amino-sugar metabolism. Proteins placed by automatic annotation (unreviewed entries).

Member: N-acetylmuramic acid 6-phosphate etherase (EC 4.2.1.126). Genes: murQ (SAMN05444167_1848, A0A1G7JK03), murQ (SAMN05444167_3082, A0A1G7NBK3)
  N-acetyl-D-muramate 6-phosphate + H2O = N-acetyl-D-glucosamine 6-phosphate + (R)-lactate [RHEA:26410]
